Biosynthesis of unsaturated fatty acids - Vibrio breoganii
KEGG pathway vbr01040
Organism: Vibrio breoganii (Prokaryotes > Bacteria > other Gammaproteobacteria > Vibrio)
Derived from the reference map by orthology, which does not show that the pathway is active here.
Class: Metabolism > Lipid metabolism

Reactions:
* Palmitoyl-CoA => Hexadecanoic acid. Palmitoyl-CoA + H2O <=> CoA + Hexadecanoic acid (R01274, EC 3.1.2.2, 3.1.2.20, 3.1.2.-). Catalysed by acyl-CoA thioesterase I: A6E01_16255; acyl-CoA thioesterase II: A6E01_04305; acyl-CoA thioesterase: A6E01_05570.
* Stearoyl-CoA => Oleoyl-CoA. Stearoyl-CoA + 2 Ferrocytochrome b5 + Oxygen + 2 H+ <=> Oleoyl-CoA + 2 Ferricytochrome b5 + 2 H2O (R02222, EC 1.14.19.1). Catalysed by stearoyl-CoA desaturase (Delta-9 desaturase): A6E01_05710.
* Palmitoyl-CoA => Palmitoleoyl-CoA. Palmitoyl-CoA + 2 Ferrocytochrome b5 + Oxygen + 2 H+ <=> Palmitoleoyl-CoA + 2 Ferricytochrome b5 + 2 H2O (R12173, EC 1.14.19.1). Catalysed by stearoyl-CoA desaturase (Delta-9 desaturase): A6E01_05710.
